L-leucine biosynthesis in Vitreoscilla filiformis

Class: Amino-acid biosynthesis. Proteins placed by automatic annotation (unreviewed entries).

Sub-pathway: L-leucine from 3-methyl-2-oxobutanoate
Step 1 of 4: 2-isopropylmalate synthase (EC 2.3.3.13). Genes: leuA (VITFI_CDS2489, A0A221KHF3)
  3-methyl-2-oxobutanoate + acetyl-CoA + H2O = (2S)-2-isopropylmalate + CoA + H(+) [RHEA:21524]
Step 2 of 4: 3-isopropylmalate dehydratase (EC 4.2.1.33). Genes: leuC (VITFI_CDS2939, A0A221KI75), leuD (VITFI_CDS2938, A0A221KIC3)
  (2R,3S)-3-isopropylmalate = (2S)-2-isopropylmalate [RHEA:32287]
Step 3 of 4: 3-isopropylmalate dehydrogenase (EC 1.1.1.85). Genes: leuB (VITFI_CDS2937, A0A221KI31)
  (2R,3S)-3-isopropylmalate + NAD(+) = 4-methyl-2-oxopentanoate + CO2 + NADH [RHEA:32271]
Step 4 of 4: branched-chain-amino-acid transaminase (EC 2.6.1.42). Genes: ilvE (VITFI_CDS0992, A0A221KD63)
  L-isoleucine + 2-oxoglutarate = (S)-3-methyl-2-oxopentanoate + L-glutamate [RHEA:24801]
  L-leucine + 2-oxoglutarate = 4-methyl-2-oxopentanoate + L-glutamate [RHEA:18321]
  L-valine + 2-oxoglutarate = 3-methyl-2-oxobutanoate + L-glutamate [RHEA:24813]
